# Phytohormone action > jasmonic acid > conjugation and degradation > jasmonoyl-amino acid synthetase (JAR1)

Organism: Dioscorea dumetorum
Source: MapMan bin assignment (PLAZA 5.0)

Genes assigned to this bin (4):
DDU802G0003 DDU613G0247 DDU321G0014 DDU314G0449

Identifier: 11.7.3.2
Parent bin: Phytohormone action > jasmonic acid > conjugation and degradation
